A KEGG organism pathway
Organism: Agromyces soli (Prokaryotes > Bacteria > Actinomycetota > Agromyces)
Derived from the reference map by orthology, which does not show that the pathway is active here.

[Reactions]
L-Glutamate => L-Glutamyl 5-phosphate. ATP + L-Glutamate <=> ADP + L-Glutamyl 5-phosphate (R00239, EC 2.7.2.11). Catalysed by glutamate 5-kinase: proB (MTP13_13935).
L-Glutamyl 5-phosphate => L-Glutamate 5-semialdehyde. L-Glutamate 5-semialdehyde + Orthophosphate + NADP+ <=> L-Glutamyl 5-phosphate + NADPH + H+ (R03313, EC 1.2.1.41). Catalysed by glutamate-5-semialdehyde dehydrogenase: MTP13_13940.

Name of this pathway: Carbapenem biosynthesis - Agromyces soli
KEGG pathway asoi00332
Class: Metabolism > Biosynthesis of other secondary metabolites
